A KEGG organism pathway
Organism: Ectopseudomonas alcaliphila (Prokaryotes > Bacteria > other Gammaproteobacteria > Ectopseudomonas)
The steps and any description are KEGG's general ones. This genome's genes are matched to them by orthology.

Reaction sequence 1
(1) L-Aspartate => 4-Phospho-L-aspartate. ATP + L-Aspartate <=> ADP + 4-Phospho-L-aspartate (R00480, EC 2.7.2.4). Catalysed by aspartate kinase: UYA_08725.
(2) 4-Phospho-L-aspartate => L-Aspartate 4-semialdehyde. L-Aspartate 4-semialdehyde + Orthophosphate + NADP+ <=> 4-Phospho-L-aspartate + NADPH + H+ (R02291, EC 1.2.1.11). Catalysed by aspartate-semialdehyde dehydrogenase: UYA_10110.
(3) L-Aspartate 4-semialdehyde => (2S,4S)-4-Hydroxy-2,3,4,5-tetrahydrodipicolinate. L-Aspartate 4-semialdehyde + Pyruvate <=> (2S,4S)-4-Hydroxy-2,3,4,5-tetrahydrodipicolinate + H2O (R10147, EC 4.3.3.7). Catalysed by 4-hydroxy-tetrahydrodipicolinate synthase: UYA_11720, UYA_15415.
(4) (2S,4S)-4-Hydroxy-2,3,4,5-tetrahydrodipicolinate => 2,3,4,5-Tetrahydrodipicolinate. 2,3,4,5-Tetrahydrodipicolinate + NAD+ + H2O <=> (2S,4S)-4-Hydroxy-2,3,4,5-tetrahydrodipicolinate + NADH + H+ (R04198, EC 1.17.1.8). Catalysed by 4-hydroxy-tetrahydrodipicolinate reductase: UYA_18875. Alternatively: 2,3,4,5-Tetrahydrodipicolinate + NADP+ + H2O <=> (2S,4S)-4-Hydroxy-2,3,4,5-tetrahydrodipicolinate + NADPH + H+ (R04199, EC 1.17.1.8). Catalysed by 4-hydroxy-tetrahydrodipicolinate reductase: UYA_18875.
(5) 2,3,4,5-Tetrahydrodipicolinate => N-Succinyl-2-L-amino-6-oxoheptanedioate. Succinyl-CoA + 2,3,4,5-Tetrahydrodipicolinate + H2O <=> CoA + N-Succinyl-2-L-amino-6-oxoheptanedioate (R04365, EC 2.3.1.117). Catalysed by 2,3,4,5-tetrahydropyridine-2,6-dicarboxylate N-succinyltransferase: UYA_16190.
(6) N-Succinyl-2-L-amino-6-oxoheptanedioate <=> N-Succinyl-LL-2,6-diaminoheptanedioate. N-Succinyl-LL-2,6-diaminoheptanedioate + 2-Oxoglutarate <=> N-Succinyl-2-L-amino-6-oxoheptanedioate + L-Glutamate (R04475, EC 2.6.1.17). Catalysed by N-succinyldiaminopimelate aminotransferase: UYA_16180.
(7) N-Succinyl-LL-2,6-diaminoheptanedioate => LL-2,6-Diaminoheptanedioate. N-Succinyl-LL-2,6-diaminoheptanedioate + H2O <=> Succinate + LL-2,6-Diaminoheptanedioate (R02734, EC 3.5.1.18). Catalysed by succinyl-diaminopimelate desuccinylase: UYA_16220.
(8) LL-2,6-Diaminoheptanedioate <=> meso-2,6-Diaminoheptanedioate (R02735, EC 5.1.1.7). Catalysed by diaminopimelate epimerase: UYA_01220.
(9) meso-2,6-Diaminoheptanedioate => L-Lysine. meso-2,6-Diaminoheptanedioate <=> L-Lysine + CO2 (R00451, EC 4.1.1.20). Catalysed by diaminopimelate decarboxylase: UYA_01225.

Further reactions
2-Oxoadipate <=> L-2-Aminoadipate. L-2-Aminoadipate + 2-Oxoglutarate <=> 2-Oxoadipate + L-Glutamate (R01939, EC 2.6.1.39). Catalysed by 2-aminoadipate transaminase: UYA_10370.
meso-2,6-Diaminoheptanedioate => UDP-N-acetylmuramoyl-L-alanyl-gamma-D-glutamyl-meso-2,6-diaminopimelate. ATP + UDP-N-acetylmuramoyl-L-alanyl-D-glutamate + meso-2,6-Diaminoheptanedioate <=> ADP + Orthophosphate + UDP-N-acetylmuramoyl-L-alanyl-gamma-D-glutamyl-meso-2,6-diaminopimelate (R02788, EC 6.3.2.13). Catalysed by UDP-N-acetylmuramoyl-L-alanyl-D-glutamate--2,6-diaminopimelate ligase: UYA_04505.
UDP-N-acetylmuramoyl-L-alanyl-gamma-D-glutamyl-meso-2,6-diaminopimelate => UDP-N-acetylmuramoyl-L-alanyl-D-glutamyl-6-carboxy-L-lysyl-D-alanyl-D-alanine. ATP + UDP-N-acetylmuramoyl-L-alanyl-gamma-D-glutamyl-meso-2,6-diaminopimelate + D-Alanyl-D-alanine <=> ADP + Orthophosphate + UDP-N-acetylmuramoyl-L-alanyl-D-glutamyl-6-carboxy-L-lysyl-D-alanyl-D-alanine (R04617, EC 6.3.2.10). Catalysed by UDP-N-acetylmuramoyl-tripeptide--D-alanyl-D-alanine ligase: UYA_04510.
L-Homoserine <=> L-Aspartate 4-semialdehyde. L-Homoserine + NAD+ <=> L-Aspartate 4-semialdehyde + NADH + H+ (R01773, EC 1.1.1.3). Catalysed by homoserine dehydrogenase: UYA_13635, UYA_17815.
L-Homoserine <=> L-Aspartate 4-semialdehyde. L-Homoserine + NADP+ <=> L-Aspartate 4-semialdehyde + NADPH + H+ (R01775, EC 1.1.1.3). Catalysed by homoserine dehydrogenase: UYA_13635, UYA_17815.

Name of this pathway: Lysine biosynthesis - Ectopseudomonas alcaliphila
KEGG pathway pall00300
Class: Metabolism > Amino acid metabolism

Modules complete in this genome
Lysine biosynthesis, succinyl-DAP pathway, aspartate => lysine (M00016)
